Target: Clec12a
Organism: Mus musculus (translated from human by orthology)
Evidence: text mining, prediction, high-throughput screens or automatic expansion of pathway diagrams; not curated as such by hand
Identifier: A0A0R4J0T2

Text-mined or predicted regulation:
Transcription factors without a cited paper, each regulates transcription of Clec12a: Ctcf, Ets1, Runx1, Stat1 [PAZAR, DoRothEA confidence D]